Photosynthesis > photophosphorylation > photosystem I
Miscanthus sinensis, MapMan bin assignment (PLAZA 5.0)

Identifier: 1.1.4
Parent bin: Photosynthesis > photophosphorylation
Child terms with annotated genes: Photosynthesis > photophosphorylation > photosystem I > LHC-I complex (11); Photosynthesis > photophosphorylation > photosystem I > PS-I complex (18); Photosynthesis > photophosphorylation > photosystem I > assembly and maintenance (13)

Photosynthesis > photophosphorylation > photosystem I > LHC-I complex (11):
- Misin03G314300
- Misin04G199600
- Misin04G332600
- Misin07G055200
- Misin07G303400
- Misin07G504300
- Misin08G056000
- Misin08G299900
- Misin11G037400
- Misin13G112700
- Misin18G187500

Photosynthesis > photophosphorylation > photosystem I > PS-I complex (18):
Misin02G048100, Misin03G014600, Misin06G042500, Misin11G072400, Misin04G223900, Misin03G102800, MisinT244100, Misin16G224900, Misin12G072400, Misin03G245400, MisinT414800, Misin15G080000, Misin04G027400, Misin04G115200, MisinT431500, Misin01G039100, MisinT165700, Misin17G238200

Photosynthesis > photophosphorylation > photosystem I > assembly and maintenance (13):
Misin07G287600, Misin14G129300, Misin14G129000, Misin02G072900, Misin03G250000, Misin05G302400, Misin17G119200, Misin13G129300, Misin12G016200, Misin11G007200, Misin04G279600, Misin06G287900, Misin01G081700
